EMBL GEMs Acetobacterium bakii DSM 8239: Alternate Carbon Metabolism
Organism: Acetobacterium bakii DSM 8239
64 reactions and 74 genes.
The model file names no subsystems; reactions are grouped by the subsystem or pathway that their identifiers have in BiGG, VMH, KEGG or MetaCyc, so a group may be only a fragment of its pathway.

1. Alcohol dehydrogenase (methanol), EC 1.1.1.244
   Methanol + Nicotinamide adenine dinucleotide <-> Formaldehyde + H+ + Nicotinamide adenine dinucleotide - reduced  (cytosol)
   Genes: WP_050740064.1

2. Alcohol dehydrogenase (glycerol), EC 1.1.1.72
   D-Glyceraldehyde + H+ + Nicotinamide adenine dinucleotide - reduced <-> Glycerol + Nicotinamide adenine dinucleotide  (cytosol)
   Genes: WP_050739983.1

3. Glycerol dehydrogenase, EC 1.1.1.6
   Glycerol + Nicotinamide adenine dinucleotide -> Dihydroxyacetone + H+ + Nicotinamide adenine dinucleotide - reduced  (cytosol)
   Genes: WP_050739107.1 or WP_083439341.1

4. Dihydroxyacetone phosphotransferase, EC 2.7.1.121
   Dihydroxyacetone + Phosphoenolpyruvate -> Dihydroxyacetone phosphate + Pyruvate  (cytosol)
   Genes: WP_050739782.1 and WP_050740276.1 and WP_050740748.1 and WP_050740808.1 and WP_050740809.1

5. Glycerol-3-phosphate dehydrogenase (NADP), EC 1.1.1.94
   Glycerol 3-phosphate + Nicotinamide adenine dinucleotide phosphate <-> Dihydroxyacetone phosphate + H+ + Nicotinamide adenine dinucleotide phosphate - reduced  (cytosol)
   Genes: WP_050738929.1

6. Tagatose-bisphosphate aldolase, EC 4.1.2.40
   D-Tagatose 1,6-biphosphate <-> Dihydroxyacetone phosphate + Glyceraldehyde 3-phosphate  (cytosol)

7. Methylisocitrate lyase, EC 4.1.3.30
   Methylisocitrate <-> Pyruvate + Succinate  (cytosol)
   Genes: WP_050738349.1

8. 3-oxoacid CoA-transferase (Succinyl-CoA: 3-methylbutanoate)
   Succinyl-CoA + 3-Methylbutanoic acid <-> Succinate + Isovaleryl-CoA  (cytosol)
   Genes: WP_050740357.1

9. 4-methyl-2-oxopentaoate dehydrogenase (ferredoxin)
   4-Methyl-2-oxopentanoate + Coenzyme A + Ferredoxin (oxidized form 4:2) <-> CO2 + H+ + Isovaleryl-CoA + Ferredoxin (reduced form 4:2)  (cytosol)

10. Butyraldehyde:ferredoxin oxidoreductase
   Butanal + H2O + Ferredoxin (oxidized form 4:2) <-> Butyrate (n-C4:0) + 3 H+ + Ferredoxin (reduced form 4:2)  (cytosol)
   Genes: WP_050741254.1

11. Glycerol kinase, EC 2.7.1.30
   ATP + Glycerol -> ADP + Glycerol 3-phosphate + H+  (cytosol)
   Genes: WP_050739059.1 or WP_050739787.1

12. Glycerol-3-phosphatase, EC 3.1.3.21
   Glycerol 3-phosphate + H2O -> Glycerol + Phosphate  (cytosol)
   Genes: WP_083439338.1

13. Alcohol dehydrogenase (butanol), EC 1.1.1, 1.1.1.-
   Nicotinamide adenine dinucleotide + Butanol <-> Butanal + H+ + Nicotinamide adenine dinucleotide - reduced  (cytosol)
   Genes: WP_050739983.1 or WP_050740064.1 or WP_083439677.1

14. N-acetyl-D-mannosamine kinase, EC 2.7.1.60
   N-Acetyl-D-mannosamine + ATP -> N-Acetyl-D-mannosamine 6-phosphate + ADP + H+  (cytosol)
   Genes: WP_050739087.1

15. N-acetylmannosamine 6-phosphate epimerase, EC 5.1.3.9
   N-Acetyl-D-mannosamine 6-phosphate <-> N-Acetyl-D-glucosamine 6-phosphate  (cytosol)

16. L-fucose isomerase, EC 5.3.1.3
   D Arabinose <-> D-Ribulose  (cytosol)
   Genes: WP_050741389.1

17. Arginine deiminase, EC 3.5.3.6
   L-Arginine + H2O -> L-Citrulline + Ammonium  (cytosol)
   Genes: WP_050738702.1 or WP_050739759.1

18. 3,5-cyclic-nucleotide phosphodiesterase
   H2O + Cyclic diguanosine monophosphate -> H+ + 5-Phosphoguanylyl(3->5)guanosine  (cytosol)
   Genes: WP_050738562.1 or WP_050739381.1 or WP_050739388.1 or WP_050740061.1 or WP_050740486.1 or WP_050740492.1 or WP_050741122.1 or WP_050741152.1 or WP_050741987.1 or WP_083439554.1 or WP_083439555.1

19. Deoxyribokinase, EC 2.7.1.15
   ATP + Deoxyribose -> 2-Deoxy-D-ribose 5-phosphate + ADP + H+  (cytosol)
   Genes: WP_083439547.1

20. Deoxyribose-phosphate aldolase, EC 4.1.2.4
   2-Deoxy-D-ribose 5-phosphate -> Acetaldehyde + Glyceraldehyde 3-phosphate  (cytosol)
   Genes: WP_050738925.1

21. Acetaldehyde:ferredoxin oxidoreductase
   Acetaldehyde + H2O + Ferredoxin (oxidized form 4:2) -> Acetate + 3 H+ + Ferredoxin (reduced form 4:2)  (cytosol)
   Genes: WP_050741254.1

22. D-fructose 6-phosphate phosphatase
   D-Fructose 6-phosphate + H2O -> D-Fructose + Phosphate  (cytosol)
   Genes: WP_083439338.1

23. Xylose isomerase, EC 5.3.1.5
   D-Glucose <-> D-Fructose  (cytosol)

24. Beta-fructofuranosidase, EC 3.2.1.26
   H2O + Sucrose 6-phosphate -> D-Fructose + D-Glucose 6-phosphate  (cytosol)
   Genes: WP_050740923.1

25. Phosphoglucomutase, EC 5.4.2.5
   D-Glucose 1-phosphate <-> D-Glucose 6-phosphate  (cytosol)
   Genes: WP_050738559.1 or WP_050738955.1 or WP_050739101.1

26. Formyl-CoA Transferase, EC 2.8.3.16
   Formyl-CoA + Oxalate <-> Formate + Oxalyl-CoA  (cytosol)
   Genes: WP_050738904.1 or WP_050741944.1

27. Fructose-1-phosphate kinase, EC 2.7.1.56
   ATP + D-Fructose 1-phosphate -> ADP + D-Fructose 1,6-bisphosphate + H+  (cytosol)
   Genes: WP_050739828.1

28. A-galactosidase (melibiose), EC 3.2.1.22
   H2O + Melibiose -> D-Galactose + D-Glucose  (cytosol)
   Genes: WP_050741895.1

29. Galactokinase, EC 2.7.1.6
   ATP + D-Galactose <-> ADP + Alpha-D-Galactose 1-phosphate + H+  (cytosol)

30. UDPglucose--hexose-1-phosphate uridylyltransferase, EC 2.7.7.12
   Alpha-D-Galactose 1-phosphate + UDPglucose <-> D-Glucose 1-phosphate + UDPgalactose  (cytosol)

31. UDPglucose 4-epimerase, EC 5.1.3.2
   UDPglucose <-> UDPgalactose  (cytosol)
   Genes: WP_050739528.1 or WP_050739537.1 or WP_050739967.1 or WP_050740035.1 or WP_083439451.1

32. Galactitol-1-phosphate dehydrogenase, EC 1.1.1.251, 1.1.1.
   Galactitol 1-phosphate + Nicotinamide adenine dinucleotide <-> H+ + Nicotinamide adenine dinucleotide - reduced + D-Tagatose 6-phosphate  (cytosol)

33. Phosphofructokinase, EC 2.7.1.56
   ATP + D-Tagatose 6-phosphate -> ADP + H+ + D-Tagatose 1,6-biphosphate  (cytosol)
   Genes: WP_050739066.1

34. 3-hydroxyadipyl-CoA dehydrogenase (NAD+), EC 1.1.1.35
   (3S)-3-Hydroxyadipyl-CoA + Nicotinamide adenine dinucleotide <-> H+ + Nicotinamide adenine dinucleotide - reduced + 3-Oxoadipyl-CoA  (cytosol)
   Genes: WP_050741315.1

35. Hydroxypyruvate reductase (NADH), EC 1.1.1.81
   H+ + Hydroxypyruvate + Nicotinamide adenine dinucleotide - reduced -> (R)-Glycerate + Nicotinamide adenine dinucleotide  (cytosol)
   Genes: WP_050741542.1

36. Tartronate semialdehyde reductase, EC 1.1.1.60
   2-Hydroxy-3-oxopropanoate + H+ + Nicotinamide adenine dinucleotide - reduced <-> (R)-Glycerate + Nicotinamide adenine dinucleotide  (cytosol)
   Genes: WP_050738363.1

37. Lacaldehyde reductase (S-propane-1,2-diol forming), EC 1.1.1.77
   H+ + L-Lactaldehyde + Nicotinamide adenine dinucleotide - reduced <-> (S)-Propane-1,2-diol + Nicotinamide adenine dinucleotide  (cytosol)
   Genes: WP_050739495.1 or WP_050741754.1

38. Propanediol dehydratase, EC 4.2.1.28
   (S)-Propane-1,2-diol -> H2O + Propanal  (cytosol)
   Genes: WP_050740663.1 and WP_050740664.1 and WP_050740665.1

39. Propanal:ferredoxin oxidoreductase
   H2O + Propanal + Ferredoxin (oxidized form 4:2) -> 3 H+ + Propionate (n-C3:0) + Ferredoxin (reduced form 4:2)  (cytosol)
   Genes: WP_050741254.1

40. Propionate kinase, EC 2.7.2.15
   ADP + Propanoyl phosphate <-> ATP + Propionate (n-C3:0)  (cytosol)
   Genes: WP_050740450.1 or WP_083439492.1

41. Methylmalonyl-CoA mutase
   Succinyl-CoA -> (S)-Methylmalonyl-CoA  (cytosol)
   Genes: WP_050738347.1

42. Methylmalonyl-CoA decarboxylase, EC 4.1.1.9
   H+ + (S)-Methylmalonyl-CoA -> CO2 + Propanoyl-CoA  (cytosol)

43. 2-methylcitrate synthase, EC 2.3.3.5
   H2O + Oxaloacetate + Propanoyl-CoA -> 2-Methylcitrate + Coenzyme A + H+  (cytosol)
   Genes: WP_050740402.1

44. Phosphate acetyltransferase, EC 2.3.1.8
   Phosphate + Propanoyl-CoA -> Coenzyme A + Propanoyl phosphate  (cytosol)

45. 2-Oxobutanoate formate lyase, EC 2.3.1.54
   2-Oxobutanoate + Coenzyme A -> Formate + Propanoyl-CoA  (cytosol)
   Genes: (WP_050739694.1 and WP_050741908.1) or (WP_050739710.1 and WP_050741319.1)

46. Phenylacetate-CoA ligase, EC 6.2.1.30
   ATP + Coenzyme A + Phenylacetic acid -> AMP + Phenylacetyl-CoA + Diphosphate  (cytosol)
   Genes: WP_050739834.1 or WP_050740148.1

47. Phosphoglycolate phosphatase, EC 3.1.3.18
   2-Phosphoglycolate + H2O -> Glycolate + Phosphate  (cytosol)
   Genes: WP_050739031.1 or WP_050739757.1 or WP_050741714.1 or WP_083439472.1

48. Phosphomannomutase, EC 5.4.2.8
   D-Mannose 1-phosphate <-> D-Mannose 6-phosphate  (cytosol)
   Genes: WP_050738829.1

49. Mannose 6-phosphate phosphatase
   H2O + D-Mannose 6-phosphate -> D-Mannose + Phosphate  (cytosol)
   Genes: WP_083439338.1

50. Hexokinase (D-mannose:ATP), EC 2.7.1.7
   ATP + D-Mannose -> ADP + H+ + D-Mannose 6-phosphate  (cytosol)

51. Sucrose hydrolyzing enzyme, EC 3.2.1.48
   H2O + Sucrose -> D-Fructose + D-Glucose  (cytosol)
   Genes: WP_050740923.1

52. Xylose isomerase, EC 5.3.1.5
   D-Xylose <-> D-Xylulose  (cytosol)

53. Xylulokinase, EC 2.7.1.17
   ATP + D-Xylulose -> ADP + H+ + D-Xylulose 5-phosphate  (cytosol)
   Genes: WP_050739037.1 or WP_083439502.1

54. Amylomaltase (maltotriose), EC 2.4.1.25
   Maltose + Maltotriose -> D-Glucose + Maltotetraose  (cytosol)
   Genes: WP_083439467.1

55. Amylomaltase (maltotetraose), EC 2.4.1.25
   Maltose + Maltotetraose -> D-Glucose + Maltopentaose  (cytosol)
   Genes: WP_083439467.1

56. Amylomaltase (maltopentaose), EC 2.4.1.25
   Maltose + Maltopentaose -> D-Glucose + Maltohexaose  (cytosol)
   Genes: WP_083439467.1

57. Amylomaltase (maltohexaose), EC 2.4.1.25
   Maltose + Maltohexaose -> D-Glucose + Maltoheptaose  (cytosol)
   Genes: WP_083439467.1

58. Maltodextrin glucosidase (maltoheptaose), EC 3.2.1.20
   H2O + Maltoheptaose -> D-Glucose + Maltohexaose  (cytosol)
   Genes: WP_050741895.1

59. Maltodextrin glucosidase (maltohexaose), EC 3.2.1.20
   H2O + Maltohexaose -> D-Glucose + Maltopentaose  (cytosol)
   Genes: WP_050741895.1

60. Maltodextrin glucosidase (maltopentaose), EC 3.2.1.74
   H2O + Maltopentaose -> D-Glucose + Maltotetraose  (cytosol)
   Genes: WP_050741895.1

61. Maltodextrin glucosidase (maltotetraose)
   H2O + Maltotetraose -> D-Glucose + Maltotriose  (cytosol)
   Genes: WP_050741895.1

62. Maltodextrin glucosidase (maltotriose), EC 3.2.1.20
   H2O + Maltotriose -> D-Glucose + Maltose  (cytosol)
   Genes: WP_050741895.1

63. Ribose 5-phosphate phosphatase
   H2O + Alpha-D-Ribose 5-phosphate -> Phosphate + D-Ribose  (cytosol)
   Genes: WP_083439338.1

64. Ribokinase, EC 2.7.1.15
   ATP + D-Ribose -> ADP + H+ + Alpha-D-Ribose 5-phosphate  (cytosol)
   Genes: WP_083439547.1